GMP biosynthesis in Brevibacterium mcbrellneri ATCC 49030

Class: Purine metabolism. Proteins placed by automatic annotation (unreviewed entries).

Sub-pathway: GMP from XMP (L-Gln route)
Step 1 of 1: GMP synthase (glutamine-hydrolyzing) (EC 6.3.5.2). Genes: guaA (HMPREF0183_0851, D4YLP1)
  XMP + L-glutamine + ATP + H2O = GMP + L-glutamate + AMP + diphosphate + 2 H(+) [RHEA:11680]
